Organism: Zapornia atra. Proteins placed by automatic annotation (unreviewed entries).

Sub-pathway: phosphatidylcholine from phosphocholine
Step 1 of 2: choline-phosphate cytidylyltransferase (EC 2.7.7.15). Genes: Pcyt1a (ZAPATR_R11296, A0A7L3FH22), Pcyt1b (ZAPATR_R09217, A0A7L3FY23)
  phosphocholine + CTP + H(+) = CDP-choline + diphosphate [RHEA:18997]

Not placed at a step:
Member. Genes: Pemt (ZAPATR_R01709, A0A7L3FTT0)
  1,2-di-(9Z,12Z,15Z-octadecatrienoyl)-sn-glycero-3-phospho-N-methylethanolamine + S-adenosyl-L-methionine = 1,2-di-(9Z,12Z,15Z-octadecatrienoyl)-sn-glycero-3-phospho-N,N-dimethylethanolamine + S-adenosyl-L-homocysteine + H(+) [RHEA:70755]
  1,2-di-(9Z-octadecenoyl)-sn-glycero-3-phospho-N,N-dimethylethanolamine + S-adenosyl-L-methionine = 1,2-di-(9Z-octadecenoyl)-sn-glycero-3-phosphocholine + S-adenosyl-L-homocysteine + H(+) [RHEA:70623]
  1,2-di-(9Z,12Z,15Z-octadecatrienoyl)-sn-glycero-3-phospho-N,N-dimethylethanolamine + S-adenosyl-L-methionine = 1,2-di-(9Z,12Z,15Z-octadecatrienoyl)-sn-glycero-3-phosphocholine + S-adenosyl-L-homocysteine + H(+) [RHEA:70759]
  1,2-di-(9Z,12Z-octadecadienoyl)-sn-glycero-3-phospho-N-methylethanolamine + S-adenosyl-L-methionine = 1,2-di-(9Z,12Z-octadecadienoyl)-sn-glycero-3-phospho-N,N-dimethylethanolamine + S-adenosyl-L-homocysteine + H(+) [RHEA:70743]
  1-hexadecanoyl-2-(4Z,7Z,10Z,13Z,16Z,19Z-docosahexaenoyl)-sn-glycero-3-phospho-N,N-dimethylethanolamine + S-adenosyl-L-methionine = 1-hexadecanoyl-2-(4Z,7Z,10Z,13Z,16Z,19Z-docosahexaenoyl)-sn-glycero-3-phosphocholine + S-adenosyl-L-homocysteine + H(+) [RHEA:70771]
  1-hexadecanoyl-2-(4Z,7Z,10Z,13Z,16Z,19Z-docosahexaenoyl)-sn-glycero-3-phosphoethanolamine + S-adenosyl-L-methionine = 1-hexadecanoyl-2-(4Z,7Z,10Z,13Z,16Z,19Z-docosahexaenoyl)-sn-glycero-3-phospho-N-methylethanolamine + S-adenosyl-L-homocysteine + H(+) [RHEA:70763]
  1,2-di-(9Z,12Z-octadecadienoyl)-sn-glycero-3-phosphoethanolamine + S-adenosyl-L-methionine = 1,2-di-(9Z,12Z-octadecadienoyl)-sn-glycero-3-phospho-N-methylethanolamine + S-adenosyl-L-homocysteine + H(+) [RHEA:70739]
  1,2-di-(9Z,12Z-octadecadienoyl)-sn-glycero-3-phospho-N,N-dimethylethanolamine + S-adenosyl-L-methionine = 1,2-di-(9Z,12Z-octadecadienoyl)-sn-glycero-3-phosphocholine + S-adenosyl-L-homocysteine + H(+) [RHEA:70747]
  1-hexadecanoyl-2-(4Z,7Z,10Z,13Z,16Z,19Z-docosahexaenoyl)-sn-glycero-3-phospho-N-methylethanolamine + S-adenosyl-L-methionine = 1-hexadecanoyl-2-(4Z,7Z,10Z,13Z,16Z,19Z-docosahexaenoyl)-sn-glycero-3-phospho-N,N-dimethylethanolamine + S-adenosyl-L-homocysteine + H(+) [RHEA:70767]
  1,2-di-(9Z-octadecenoyl)-sn-glycero-3-phospho-N-methylethanolamine + S-adenosyl-L-methionine = 1,2-di-(9Z-octadecenoyl)-sn-glycero-3-phospho-N,N-dimethylethanolamine + S-adenosyl-L-homocysteine + H(+) [RHEA:46112]
  1,2-di-(9Z,12Z,15Z-octadecatrienoyl)-sn-glycero-3-phosphoethanolamine + S-adenosyl-L-methionine = 1,2-di-(9Z,12Z,15Z-octadecatrienoyl)-sn-glycero-3-phospho-N-methylethanolamine + S-adenosyl-L-homocysteine + H(+) [RHEA:70751]
  1,2-di-(9Z-octadecenoyl)-sn-glycero-3-phosphoethanolamine + S-adenosyl-L-methionine = 1,2-di-(9Z-octadecenoyl)-sn-glycero-3-phospho-N-methylethanolamine + S-adenosyl-L-homocysteine + H(+) [RHEA:70619]

Pathway: phosphatidylcholine biosynthesis (phospholipid metabolism) in Zapornia atra.
